glycolysis I (from glucose 6-phosphate)

Organism: Cucumis melo
Source: MuskmelonCyc enzyme list, placed on PMN pathways by enzyme name (computationally predicted pathway/genome database)

Reactions in order:
1. an [HPr protein]-Nπ-phospho-L-histidine [in] + D-glucopyranose [out] => D-glucopyranose 6-phosphate [in] + an [HPr]-L-histidine [in] (EC 2.7.1.199; TRANS-RXN-157; location: inner membrane (sensu Gram-negative Bacteria))
   no enzyme is linked to this step in the database
2. α-D-glucose 6-phosphate <=> β-D-fructofuranose 6-phosphate (EC 5.3.1.9; PGLUCISOM-RXN)
   enzyme: glucose-6-phosphate isomerase, encoded by MELO3C011104.2, MELO3C010936.2
3. ATP + β-D-fructofuranose 6-phosphate => H+ + ADP + β-D-fructofuranose 1,6-bisphosphate (EC 2.7.1.11; 6PFRUCTPHOS-RXN)
   enzyme: 6-phosphofructokinase, encoded by MELO3C032442.2, MELO3C018966.2, MELO3C017646.2, MELO3C032910.2, MELO3C015428.2, MELO3C025948.2, MELO3C013009.2, MELO3C013010.2
4. β-D-fructofuranose 1,6-bisphosphate <=> glycerone phosphate + D-glyceraldehyde 3-phosphate (EC 4.1.2.13; F16ALDOLASE-RXN)
   enzyme: fructose-bisphosphate aldolase, encoded by MELO3C024519.2, MELO3C005333.2, MELO3C013203.2, MELO3C023354.2, MELO3C009438.2
5. glycerone phosphate <=> D-glyceraldehyde 3-phosphate (EC 5.3.1.1; TRIOSEPISOMERIZATION-RXN)
   enzyme: triose-phosphate isomerase, encoded by MELO3C008879.2, MELO3C020780.2, MELO3C025916.2
6. D-glyceraldehyde 3-phosphate + phosphate + NAD+ <=> H+ + 3-phospho-D-glyceroyl phosphate + NADH (EC 1.2.1.12; GAPOXNPHOSPHN-RXN)
   enzyme: glyceraldehyde-3-phosphate dehydrogenase, encoded by MELO3C014752.2, MELO3C017044.2, MELO3C012599.2, MELO3C008219.2, MELO3C019633.2, MELO3C002342.2, MELO3C002343.2, MELO3C031341.2
   follows step 4
7. 3-phospho-D-glyceroyl phosphate + ADP <=> 3-phospho-D-glycerate + ATP (EC 2.7.2.3; PHOSGLYPHOS-RXN)
   enzyme: phosphoglycerate kinase, encoded by MELO3C012604.2, MELO3C019634.2, MELO3C009351.2
8. 3-phospho-D-glycerate <=> 2-phospho-D-glycerate (EC 5.4.2.11; RXN-15513)
   enzyme: phosphoglycerate mutase, encoded by MELO3C007772.2, MELO3C022591.2, MELO3C011367.2
9. 2-phospho-D-glycerate <=> phosphoenolpyruvate + H2O (EC 4.2.1.11; 2PGADEHYDRAT-RXN)
   enzyme: enolase, encoded by MELO3C024514.2, MELO3C017268.2, MELO3C020579.2, MELO3C026748.2
10. H+ + phosphoenolpyruvate + ADP => pyruvate + ATP (EC 2.7.1.40; PEPDEPHOS-RXN)
   enzyme: pyruvate kinase, encoded by MELO3C018027.2, MELO3C024508.2, MELO3C024509.2, MELO3C005271.2, MELO3C033783.2, MELO3C027439.2, MELO3C027470.2, MELO3C027477.2, MELO3C027478.2, MELO3C027731.2, MELO3C028114.2, MELO3C000517.2, MELO3C027740.2, MELO3C027760.2, MELO3C027825.2, MELO3C028505.2, MELO3C027973.2, MELO3C028536.2, MELO3C028079.2, MELO3C028080.2, MELO3C011769.2, MELO3C029236.2, MELO3C019624.2, MELO3C003381.2, MELO3C030579.2, MELO3C030821.2, MELO3C021797.2, MELO3C014732.2, MELO3C014272.2, MELO3C006964.2

Alternative and reverse reactions (not steps of the forward route):
- reverse (gluconeogenic) reaction: β-D-fructofuranose 1,6-bisphosphate + H2O => β-D-fructofuranose 6-phosphate + phosphate (EC 3.1.3.11; F16BDEPHOS-RXN; location: periplasm (sensu Gram-negative Bacteria), cytosol)
   enzyme: fructose-1,6-bisphosphatase, encoded by MELO3C003214.2, MELO3C003215.2, MELO3C018610.2, MELO3C011682.2
- reverse (gluconeogenic) reaction: H2O + pyruvate + ATP <=> 2 H+ + phosphate + phosphoenolpyruvate + AMP (EC 2.7.9.2; PEPSYNTH-RXN)
   no enzyme is linked to this step in the database
- alternative to step 8: 3-phospho-D-glycerate <=> 2-phospho-D-glycerate (EC 5.4.2.12; 3PGAREARR-RXN)
   enzyme: 2,3-bisphosphoglycerate-independent phosphoglycerate mutase, encoded by MELO3C025275.2, MELO3C022075.2

Genes (72): MELO3C003214.2, MELO3C003215.2, MELO3C018610.2, MELO3C011682.2, MELO3C011104.2, MELO3C010936.2, MELO3C032442.2, MELO3C018966.2, PFK, MELO3C032910.2, MELO3C015428.2, MELO3C025948.2, MELO3C013009.2, MELO3C013010.2, MELO3C024519.2, MELO3C005333.2, MELO3C013203.2, MELO3C023354.2, MELO3C009438.2, MELO3C008879.2, MELO3C020780.2, MELO3C025916.2, MELO3C014752.2, MELO3C017044.2, MELO3C012599.2, MELO3C008219.2, MELO3C019633.2, MELO3C002342.2, MELO3C002343.2, MELO3C031341.2, MELO3C012604.2, MELO3C019634.2, MELO3C009351.2, MELO3C007772.2, MELO3C022591.2, MELO3C011367.2, MELO3C025275.2, MELO3C022075.2, MELO3C024514.2, MELO3C017268.2, MELO3C020579.2, MELO3C026748.2, MELO3C018027.2, MELO3C024508.2, MELO3C024509.2, MELO3C005271.2, MELO3C033783.2, MELO3C027439.2, MELO3C027470.2, MELO3C027477.2, MELO3C027478.2, MELO3C027731.2, MELO3C028114.2, MELO3C000517.2, MELO3C027740.2, MELO3C027760.2, MELO3C027825.2, MELO3C028505.2, MELO3C027973.2, MELO3C028536.2, MELO3C028079.2, MELO3C028080.2, MELO3C011769.2, MELO3C029236.2, MELO3C019624.2, MELO3C003381.2, MELO3C030579.2, MELO3C030821.2, MELO3C021797.2, MELO3C014732.2, MELO3C014272.2, MELO3C006964.2

Identifier: GLYCOLYSIS
Synonyms: Embden-Meyerhof pathway; Embden-Meyerhof-Parnas pathway; EMP pathway; glycolysis (plastidic)
Pathway class: Glycolysis
Linked pathways: pyruvate -> pyruvate decarboxylation to acetyl CoA -> Amino Acid Biosynthesis; 3-phospho-D-glycerate -> L-serine biosynthesis I; β-D-fructofuranose 6-phosphate -> D-allose degradation -> D-mannose degradation -> D-sorbitol degradation II
Evidence in the reference record: experimental

Summary (from the reference record of this pathway):
General Information: The glycolysis pathway represented here is also known as the 'Embden-Meyerhof-Parnas pathway'. First identified in yeast cells and mammalian tissue, it is now also seen as the 'central' metabolic pathway in plants, and can be found, if at least in part, in all organisms. Glycolysis has evolved as a catabolic anaerobic pathway that fulfills two essential functions: i) it oxidizes hexoses to generate ATP, reductants and pyruvate, and ii) it is an amphibolic pathway (pathway that involves both catabolism and anabolism) because it can reversibly produce hexoses from various low-molecular weight molecules. The ultimate purpose of the pathway is to convert carbon in its reduced form in storage carbohydrates (e.g. glycogen, starch and simpler carbohydrates such as sucrose, D-glucose and D-galactose). In plants, glycolysis is the predominant pathway fueling respiration (see TCA cycle II (plants and fungi)) because, unlike animal mitochondria, plant mitochondria rarely respire fatty acids. In plants, this pathway occurs in two different subcellular locations: the cytosol and plastids, which are the sites of sucrose degradation III (sucrose invertase) and starch degradation I, respectively. Whereas the plastidic glycolysis pathway (this pathway) is identical to the conventional microbial glycolysis, the cytosolic pathway (see glycolysis IV (plant cytosol)) is slightly modified. These pathways can interact with one another though the action of highly selective transporters present in the inner plastid envelope. In chloroplasts in the dark, as well as in plastids of non-photosynthetic tissues, the primary function of glycolysis I (from glucose 6-phosphate) is the degradation of starch to generate carbon skeletons, reductants and ATP for anabolic pathways such as that of fatty acid biosynthesis initiation I via pyruvate decarboxylation to acetyl CoA. In the cytosol, the same products are generated from the degradation of sucrose via glycolysis IV (plant cytosol). In developing oil seeds, phosphoenoylpyruvate derived from glycolysis IV (plant cytosol) is transported from the cytosol to plastids, where it is further converted to pyruvate then acetyl-CoA to fuel fatty acid and oil biosynthesis[PMID 17892448, 17557808]. The pathway starts with β-D-glucose 6-phosphate, which is made available from a variety of sources (in the plant plastids, it results from starch degradation I). The first committed step of glycolysis is the reversible conversion of β-D-glucose 6-phosphate into β-D-fructofuranose 6-phosphate by an hexose phosphate isomerase, which changes the pyranose configuration of glucose into the furanose configuration of fructose. The second step is catalyzed by a phosphofructokinase in the presence of ATP; this step is irreversible (in the cytosol of plants, see sucrose degradation III (sucrose invertase), an alternative enzyme uses diphosphate instead of ATP). The third step is catalyzed by an aldolase which cleaves fructose 1,6-bisphosphate into interconvertable (they are keto-enol tautomers) two three-carbon fragments: D-glyceraldehyde 3-phosphate and dihydroxyacetone phosphate. The interconversion of these tautomers is facilitated by a triose phosphate isomerase. The following reaction, which adds one phosphate residue to D-glyceraldehyde 3-phosphate to form 1,3-bisphospho-D-glycerate, is freely reversible and requires NAD+ and phosphate. The next step releases one molecule of ATP during the conversion of 1,3-bisphospho-D-glycerate into 3-phospho-D-glycerate by a Mg2+-dependent glyceraldehyde-3-phosphate kinase. The next step requires little energy change and leads to the reversible transfer of a phosphate group from the 3- to the 2-hydroxyl group of glycerate, leading to the formation of 2-phospho-D-glycerate. The removal of a molecule of water by an enolase in the presence of Mg2+ converts 2-phospho-D-glycerate into phosphoenolpyruvate (PEP). The final step of glycolysis involves the ketolization of PEP to pyruvate by a pyruvate kinase, leading to the release of a molecule of ATP. Note on the sucrose-starch relationship: Sucrose and starch biosyntheses are compartmentalized. Sucrose is synthesized in the cytosol, whereas starch is produced in the plastids. The two metabolic route intersect however at the level of 3-phospho-D-glycerate, which can be translocated across the chloroplast membrane via a 3PGA/Pi translocator.
